Pathway: Nitrogen metabolism - Stereum hirsutum
KEGG pathway shs00910
Organism: Stereum hirsutum (Eukaryotes > Fungi > Basidiomycetes > Agaricomycetes)
Derived from the reference map by orthology, which does not show that the pathway is active here.
Class: Metabolism > Energy metabolism

The biological process of the nitrogen cycle is a complex interplay among different microorganisms catalyzing different reactions, where nitrogen is found in various oxidation states ranging from +5 in nitrate to -3 in ammonia. The core nitrogen cycle involves four reduction pathways and two oxidation pathways. Nitrogen fixation is the process of reducing atmospheric molecular nitrogen to ammonia, a biologically useful reduced form incorporated into amino acids and other vital compounds. The ability of fixing atmospheric nitrogen by the nitrogenase enzyme complex is present in restricted prokaryotes (diazotrophs). The other reduction pathways are assimilatory nitrate reduction and dissimilatory nitrate reduction both for conversion to ammonia, and denitrification. Denitrification is a respiration in which nitrate or nitrite is reduced as a terminal electron acceptor under low oxygen or anoxic conditions, producing gaseous nitrogen compounds (N2, NO and N2O) to the atmosphere. The two oxidation pathways are nitrification and anaerobic ammonium oxidation (anammox). Nitrification is the oxidation of ammonia (NH3) with oxygen into nitrite followed by the oxidation of nitrite into nitrate. The first step is performed by ammonia-oxidizing microorganisms (e.g., Nitrosomonas and Nitrosococcus) and the second step by nitrite-oxidizing microorganisms (e.g., Nitrobacter). Anammox is a biochemical process of oxidizing ammonium (NH4+) into dinitrogen gas (N2) using nitrite as an electron acceptor. It occurs in the anammoxosome, a membrane bound compartment inside the cytoplasm, of anammox bacteria (e.g., Planctomycetes).

Assimilatory nitrate reduction, nitrate => ammonia (module M00531, complete in this genome):
1. Nitrate => Nitrite. Nitrite + NAD+ + H2O <=> Nitrate + NADH + H+ (R00794, EC 1.7.1.1, 1.7.1.2). Catalysed by nitrate reductase (NAD(P)H): STEHIDRAFT_134312. Alternatively: Nitrite + NADP+ + H2O <=> Nitrate + NADPH + H+ (R00796, EC 1.7.1.2, 1.7.1.3). Catalysed by nitrate reductase (NAD(P)H): STEHIDRAFT_134312.
2. Nitrite => Ammonia. Ammonia + 3 NAD+ + 2 H2O <=> Nitrite + 3 NADH + 3 H+ (R00787, EC 1.7.1.4). Catalysed by nitrite reductase (NAD(P)H): STEHIDRAFT_171639. Alternatively: Ammonia + 3 NADP+ + 2 H2O <=> Nitrite + 3 NADPH + 3 H+ (R00789, EC 1.7.1.4). Catalysed by nitrite reductase (NAD(P)H): STEHIDRAFT_171639.

Further reactions:
Ammonia => L-Glutamine. ATP + L-Glutamate + Ammonia <=> ADP + Orthophosphate + L-Glutamine (R00253, EC 6.3.1.2). Catalysed by glutamine synthetase: STEHIDRAFT_155462, STEHIDRAFT_51748.
L-Glutamate <=> Ammonia. L-Glutamate + NAD+ + H2O <=> 2-Oxoglutarate + Ammonia + NADH + H+ (R00243, EC 1.4.1.2). Catalysed by glutamate dehydrogenase: STEHIDRAFT_58778.
L-Glutamate <=> Ammonia. L-Glutamate + NADP+ + H2O <=> 2-Oxoglutarate + Ammonia + NADPH + H+ (R00248, EC 1.4.1.4). Catalysed by glutamate dehydrogenase (NADP+): STEHIDRAFT_103310.
L-Glutamine => L-Glutamate. 2 L-Glutamate + NAD+ <=> L-Glutamine + 2-Oxoglutarate + NADH + H+ (R00093, EC 1.4.1.14). Catalysed by glutamate synthase (NADH): STEHIDRAFT_74778.
CO2 => HCO3-. HCO3- + H+ <=> CO2 + H2O (R10092, EC 4.2.1.1). Catalysed by carbonic anhydrase: STEHIDRAFT_123835, STEHIDRAFT_146932, STEHIDRAFT_161002, STEHIDRAFT_84855.
HCO3- + Cyanate => Carbamate. Cyanate + H+ + HCO3- <=> CO2 + Carbamate (R03546, EC 4.2.1.104). Catalysed by cyanate lyase: STEHIDRAFT_90855.
2-Nitropropane => Nitrite. Ethylnitronate + Oxygen + Reduced FMN <=> Acetaldehyde + Nitrite + FMN + H2O (R00025, EC 1.13.12.16). Catalysed by nitronate monooxygenase: STEHIDRAFT_100058, STEHIDRAFT_148287.
Formamide => Ammonia + Formate. Formamide + H2O <=> Formate + Ammonia (R00524, EC 3.5.1.49). Catalysed by formamidase: STEHIDRAFT_49026.

Other genes on the map:
STEHIDRAFT_134311: nitrate transporter [K02575]

Modules complete in this genome:
Assimilatory nitrate reduction, nitrate => ammonia (M00531)
